Organism: Oropetium thomaeum
Source: MapMan bin assignment (PLAZA 5.0)

Genes assigned to this bin (8):
Ot_Un171_gn40675, Ot_Un168_gn40557, Ot_Chr7_gn38088, Ot_Chr7_gn38087, Ot_Un3_gn40882, Ot_Un169_gn40626, Ot_Un136_gn40113, Ot_Un9_gn41192

MapMan bin: Photosynthesis > photophosphorylation > chlororespiration > NADH dehydrogenase-like (NDH) complex > membrane subcomplex M > component NdhF
Identifier: 1.1.8.1.1.6
Parent bin: Photosynthesis > photophosphorylation > chlororespiration > NADH dehydrogenase-like (NDH) complex > membrane subcomplex M
